EMBL GEMs Sulfitobacter brevis DSM 11443: Aromatic Compound degradation
Organism: Sulfitobacter brevis DSM 11443
7 reactions and 5 genes.
The model file names no subsystems; reactions are grouped by the subsystem or pathway that their identifiers have in BiGG, VMH, KEGG or MetaCyc, so a group may be only a fragment of its pathway.

1. Benzoylsuccinyl-CoA thiolase
   CoA + 4 H+ + O-Succinylbenzoyl-CoA <-> Succinyl-CoA + Benzoyl-CoA  (cytosol)

2. Succinyl:benzoate CoA transferase
   4 H+ + Succinyl-CoA + Benzoate <-> Succinate + Benzoyl-CoA  (cytosol)

3. Benzaldehyde dehydrogenase, EC 1.2.1.29
   H2O + NAD+ + Benzaldehyde -> 2 H+ + NADH + Benzoate  (cytosol)
   Genes: WP_093922387.1

4. Benzoate CoA ligase, EC 6.2.1.25
   ATP + CoA + 4 H+ + Benzoate -> AMP + Diphosphate + Benzoyl-CoA  (cytosol)
   Genes: WP_093924547.1

5. VNDH 2, EC 1.2.1.64
   H2O + NAD+ + 4-Hydroxybenzaldehyde -> 4-Hydroxybenzoate + 2 H+ + NADH  (cytosol)
   Genes: WP_093922387.1

6. 4-hydroxybenzoate--coenzyme A ligase, EC 6.2.1.27
   4-Hydroxybenzoate + ATP + CoA -> AMP + Diphosphate + 4 hydroxybenoyl CoA  (cytosol)
   Genes: WP_093924547.1

7. 4-hydroxybenzoylCoA reducatse
   6 H+ + 4 hydroxybenoyl CoA + Ferredoxin (reduced form 4:2) -> H2O + Benzoyl-CoA + Ferredoxin (oxidized form 4:2)  (cytosol)
   Genes: WP_093923289.1 and WP_093923290.1 and WP_093923291.1